kauralexin biosynthesis

Organism: Zea mays CML322
Source: MaizeGDB_E2P2_CML322 E2P2 pathway table (computationally predicted pathway/genome database)
The source copy stores no step order; order and directions below are inferred from shared metabolites.

Steps:
1. geranylgeranyl diphosphate => (-)-ent-copalyl diphosphate (EC 5.5.1.13; 5.5.1.13-RXN)
   enzyme: ent-copalyl diphosphate synthase, encoded by Zm00025ab022070, Zm00025ab050010, Zm00025ab173240, Zm00025ab173260, Zm00025ab173280, Zm00025ab431970
2. (-)-ent-copalyl diphosphate => diphosphate + ent-kaurene (EC 4.2.3.19; 4.2.3.19-RXN)
   enzyme: ent-kaurene synthase, encoded by Zm00025ab072660, Zm00025ab431990
3. ent-kaurene + H+ + NADPH + dioxygen => kauralexin A1 + H2O + NADP+ (EC 1.14.13.-; RXN-12599)
   no enzyme is linked to this step in the database
4. kauralexin A1 + dioxygen => kauralexin A3 + H2O (EC 1.13.12.-; RXN-12597)
   no enzyme is linked to this step in the database
5. kauralexin A3 + NADPH + dioxygen => NADP+ + H2O + kauralexin A2 (EC 1.14.13.-; RXN-12598)
   no enzyme is linked to this step in the database
6. (-)-ent-copalyl diphosphate => diphosphate + ent-isokaurene (EC 4.2.3.103; RXN-12593)
   enzyme: ent-isokaurene synthase, encoded by Zm00025ab204310
   follows step 1
7. ent-isokaurene + H+ + NADPH + dioxygen => kauralexin B1 + H2O + NADP+ (EC 1.14.13.-; RXN-12602)
   no enzyme is linked to this step in the database
8. kauralexin B1 + dioxygen => kauralexin B3 + H2O (EC 1.13.12.-; RXN-12600)
   no enzyme is linked to this step in the database
9. kauralexin B3 + NADPH + dioxygen => NADP+ + H2O + kauralexin B2 (EC 1.14.13.-; RXN-12601)
   no enzyme is linked to this step in the database

Genes (9): Zm00025ab022070, Zm00025ab050010, Zm00025ab173240, Zm00025ab173260, Zm00025ab173280, Zm00025ab431970, Zm00025ab072660, Zm00025ab431990, Zm00025ab204310

Identifier: PWY-6887
Pathway class: Diterpenoid Biosynthesis; Terpenoid Phytoalexin Biosynthesis
Sub-pathways: ent-kaurene biosynthesis I
Expected taxonomic range: Embryophyta
Expected taxonomic range: Embryophyta
References: PMID 16660976, 21402917, 17141283

Summary (from the reference record of this pathway):
General Background Kauralexins are a class of ent-kaurene-related diterpenoid defense compounds found in maize. They are produced in response to a variety of biotic threats, including the larvae of the European corn borer Ostrinia nubilalis and fungi such as Rhizopus microsporus and Fusarium graminearum. Jasmonic acid and ethylene can also work synergistically to promote kauralexin production. Kauralexins can also be detected in the scutella of 19 diverse maize inbred lines suggesting that these compounds are broadly or universally expressed among all maize varieties [PMID 21402917]. Importantly, at low concentrations, kauralexin A3 and kauralexin B3 reduce the growth of R. microsporus and C.graminicola. In addition, in choice and nonchoice assays Ostrinia nubilalis consume less tissue treated with these compounds than untreated control tissue, indicating that kauralexins also have anti-feedant properties [PMID 21402917]. About This Pathway Although many of the compounds in this pathway have been identified experimentally, notably kauralexin A1, A2, A3, and B1, B2, and B3 [PMID 21402917] the overall pathway scheme is proposed largely based on the sequence of enzymatic activities observed in other terpenoid biosynthetic routes, such as juvenile hormone III biosynthesis I. Several lines of evidence suggest that kauralexin production depends on the activity of An2, including the increased level of An2 transcripts that accumulate prior to kauralexin accumulation [PMID 21402917]. Tranformation of ent-CPP to ent-kaurene and ent-isokaurene likely requires the activity two different synthases. In rice, these labdane-related diterpene cyclases show show quite stringent specificity. For example, OsKS1 (kaurane synthase 1) produces ent-kaurene whereas OsKSL5/6 (kaurane-synthase-like 5/6) appears to primarily catalyze the formation of ent-isokaurene [PMID 17141283]. Maize may have similarly stereospecific kaurene synthases. The remainder of the reactions in the pathway are likely catalyzed by one or more cytochrome p450 enzymes and the predicted NADPH cofactors and oxygen inputs have been included on that basis. It is likely that these p450 enzymes would catalyze the formation of an alcohol and then its conversion to an aldehyde and finally a carboxylic acid to give rise to kauralexin A1 and kauralexin B1. The same series of reactions would likely be repeated on a different carbon atom to produce first two alcohols (not shown) followed by aldehydes kauralexin A3 and kauralexin B3 and finally the dicarboxylates kauralexin A2 and kauralexin B2. This series of reactions has been observed for several other p450 enzymes that act in plant secondary metabolism, such as those that participate in costunolide biosynthesis and gibberellin metabolism [PMID 12127586, 20351109, 11722763]. Identification of all of the unknown enzymes and the intermediate compounds that participate in kauralexin biosynthesis will lead to a better understanding of this overall pathway and its role in maize defense against fungi, herbivory, and other biotic threats.
